Sulfate assimilation in Apaloderma vittatum

Class: Sulfur metabolism. Proteins placed by automatic annotation (unreviewed entries).

Other members. Genes: N311_03027 (A0A091MXB2), N311_05622 (A0A091MYB6)
